A KEGG organism pathway
Organism: Enterobacter bugandensis (Prokaryotes > Bacteria > Enterobacteria > Enterobacter)
Derived from the reference map by orthology, which does not show that the pathway is active here.

## Genes
sbcB (FAI37_14675): exodeoxyribonuclease I [K01141; EC 3.1.11.1]
ligB (FAI37_06155): NAD-dependent DNA ligase LigB [K01972; EC 6.5.1.2]
ligA (FAI37_13035): NAD-dependent DNA ligase LigA [K01972; EC 6.5.1.2]
dnaE (FAI37_02475): DNA polymerase III subunit alpha [K02337; EC 2.7.7.7]
dnaN (FAI37_06650): DNA polymerase III subunit beta [K02338; EC 2.7.7.7]
holC (FAI37_09215): DNA polymerase III subunit chi [K02339; EC 2.7.7.7]
holA (FAI37_00455): DNA polymerase III subunit delta [K02340; EC 2.7.7.7]
holB (FAI37_20980): DNA polymerase III subunit delta' [K02341; EC 2.7.7.7]
dnaQ (FAI37_02315): DNA polymerase III subunit epsilon [K02342; EC 2.7.7.7]
FAI37_01310: DNA polymerase III subunit gamma\/tau [K02343; EC 2.7.7.7]
FAI37_03490: DNA polymerase III subunit psi [K02344; EC 2.7.7.7]
FAI37_15595: DNA polymerase III subunit theta [K02345; EC 2.7.7.7]
mutS (FAI37_11435): DNA mismatch repair protein MutS [K03555]
mutL (FAI37_04535): DNA mismatch repair protein MutL [K03572]
mutH (FAI37_11060): DNA mismatch repair protein MutH [K03573]
xseA (FAI37_12665): exodeoxyribonuclease VII large subunit [K03601; EC 3.1.11.6]
xseB (FAI37_01635): exodeoxyribonuclease VII small subunit [K03602; EC 3.1.11.6]
uvrD (FAI37_07700): DNA helicase II [K03657; EC 5.6.2.4]
FAI37_12060: Fis family transcriptional regulator [K03657; EC 5.6.2.4]
FAI37_03980: DNA adenine methylase [K06223; EC 2.1.1.72]
FAI37_08485: adenine-specific DNA-methyltransferase [K06223; EC 2.1.1.72]
recJ (FAI37_10890): single-stranded-DNA-specific exonuclease [K07462; EC 3.1.-.-]
exoX (FAI37_15585): exodeoxyribonuclease X [K10857; EC 3.1.11.-]

The pathway described above: Mismatch repair - Enterobacter bugandensis
KEGG pathway ebg03430
Class: Genetic Information Processing > Replication and repair
